# Mismatch repair - Moraxella nasovis
KEGG pathway mns03430
Organism: Moraxella nasovis (Prokaryotes > Bacteria > other Gammaproteobacteria > Moraxella)
Derived from the reference map by orthology, which does not show that the pathway is active here.
Class: Genetic Information Processing > Replication and repair

[Genes]
xseA (LU293_00575): exodeoxyribonuclease VII large subunit [K03601; EC 3.1.11.6]
LU293_09400: exodeoxyribonuclease VII small subunit [K03602; EC 3.1.11.6]
recJ (LU293_07850): single-stranded-DNA-specific exonuclease RecJ [K07462; EC 3.1.-.-]
ssb (LU293_03695): single-stranded DNA-binding protein [K03111]
dnaE (LU293_09310): DNA polymerase III subunit alpha [K02337; EC 2.7.7.7]
dnaX (LU293_09095): DNA polymerase III subunit gamma/tau [K02343; EC 2.7.7.7]
dnaQ (LU293_09725): DNA polymerase III subunit epsilon [K14159; EC 3.1.26.4, 2.7.7.7]
ligA (LU293_05620): NAD-dependent DNA ligase LigA [K01972; EC 6.5.1.2]
LU293_09735: DNA adenine methylase [K06223; EC 2.1.1.72]
